(R)-mevalonate biosynthesis in Drosophila erecta

Class: Metabolic intermediate biosynthesis. Proteins placed by automatic annotation (unreviewed entries).

Sub-pathway: (R)-mevalonate from acetyl-CoA
Step 2 of 3: hydroxymethylglutaryl-CoA synthase (EC 2.3.3.10). Genes: Dere\GG20599 (Dere_GG20599, B3NPJ8)
  acetoacetyl-CoA + acetyl-CoA + H2O = (3S)-3-hydroxy-3-methylglutaryl-CoA + CoA + H(+) [RHEA:10188]
Step 3 of 3: hydroxymethylglutaryl-CoA reductase (NADPH) (EC 1.1.1.34). Genes: Dere\GG11225 (Dere_GG11225, B3P8E9)
  (R)-mevalonate + 2 NADP(+) + CoA = (3S)-3-hydroxy-3-methylglutaryl-CoA + 2 NADPH + 2 H(+) [RHEA:15989]
